Tyrosine metabolism in Clostridium niameyense DSM 100441
Subsystem of AGORA2 Clostridium niameyense DSM 100441, a genome-scale metabolic model of Clostridium niameyense DSM 100441, version 2.01. It holds 4 reactions and 7 genes.

1. 2-iminoacetate synthase
   S-Adenosyl-L-methionine + NADPH + L-tyrosine <=> 5-Deoxyadenosine + H+ + Iminoglycine + L-methionine + NADP+ + p-Cresol  (cytosol)
   Genes: BN1711_RS08895

2. prephenate dehydrogenase, EC 1.3.1.12
   NAD+ + Prephenate => 3-(4-hydroxyphenyl)pyruvate + CO2 + NADH  (cytosol)
   Genes: BN1711_RS08030

3. Tyrosine Transaminase, EC 2.6.1.1, 2.6.1.5, 2.6.1.57, 2.6.1.9
   2-Oxoglutarate + L-tyrosine <=> 3-(4-hydroxyphenyl)pyruvate + L-glutamate  (cytosol)
   Genes: (BN1711_RS07850 or BN1711_RS05710 or BN1711_RS10315 or BN1711_RS03210) or BN1711_RS07850 or BN1711_RS07850

4. L-Tyrosine Carboxy-Lyase, EC 4.1.1.25, 4.1.1.28
   H+ + L-tyrosine => CO2 + Tyramine  (cytosol)
   Genes: BN1711_RS06560